# Protein biosynthesis > ribosome biogenesis > rRNA biosynthesis > post-transcriptional rRNA modification > methylation > rRNA guanosine methyltransferase (RID2/Bud23/WBSCR22)

Organism: Lolium perenne
Source: MapMan bin assignment (PLAZA 5.0)

Genes assigned to this bin (4):
V3.Lp_chr2_0G9574, V3.Lp_chr5_0G9288, V3.Lp_chr5_0G9294, V3.Lp_chr6_0G20204

Identifier: 17.1.1.2.1.4
Parent bin: Protein biosynthesis > ribosome biogenesis > rRNA biosynthesis > post-transcriptional rRNA modification > methylation
